Organism: Meiothermus granaticius NBRC 107808. Proteins placed by automatic annotation (unreviewed entries).

Sub-pathway: isopentenyl diphosphate from 1-deoxy-D-xylulose 5-phosphate
Step 2 of 6: 2-C-methyl-D-erythritol 4-phosphate cytidylyltransferase (EC 2.7.7.60). Genes: ispD (Mgrana_01096, A0A399FA36)
  2-C-methyl-D-erythritol 4-phosphate + CTP + H(+) = 4-CDP-2-C-methyl-D-erythritol + diphosphate [RHEA:13429]
Step 3 of 6: 4-(cytidine 5'-diphospho)-2-C-methyl-D-erythritol kinase (EC 2.7.1.148). Genes: ispE (Mgrana_01097, A0A399F8I7)
  4-CDP-2-C-methyl-D-erythritol + ATP = 4-CDP-2-C-methyl-D-erythritol 2-phosphate + ADP + H(+) [RHEA:18437]
Step 4 of 6: 2-C-methyl-D-erythritol 2,4-cyclodiphosphate synthase (EC 4.6.1.12). Genes: ispF (Mgrana_00991, A0A399FDE8)
  4-CDP-2-C-methyl-D-erythritol 2-phosphate = 2-C-methyl-D-erythritol 2,4-cyclic diphosphate + CMP [RHEA:23864]
Step 5 of 6: (E)-4-hydroxy-3-methylbut-2-enyl-diphosphate synthase (flavodoxin) (EC 1.17.7.3). Genes: ispG (Mgrana_00256, A0A399FBC2)
  (2E)-4-hydroxy-3-methylbut-2-enyl diphosphate + oxidized [flavodoxin] + H2O + 2 H(+) = 2-C-methyl-D-erythritol 2,4-cyclic diphosphate + reduced [flavodoxin] [RHEA:43604]
Step 6 of 6: 4-hydroxy-3-methylbut-2-enyl diphosphate reductase (EC 1.17.7.4). Genes: ispH (Mgrana_02213, A0A399F6Y3)
  isopentenyl diphosphate + 2 oxidized [2Fe-2S]-[ferredoxin] + H2O = (2E)-4-hydroxy-3-methylbut-2-enyl diphosphate + 2 reduced [2Fe-2S]-[ferredoxin] + 2 H(+) [RHEA:24488]
  dimethylallyl diphosphate + 2 oxidized [2Fe-2S]-[ferredoxin] + H2O = (2E)-4-hydroxy-3-methylbut-2-enyl diphosphate + 2 reduced [2Fe-2S]-[ferredoxin] + 2 H(+) [RHEA:24825]

Pathway: isopentenyl diphosphate biosynthesis via DXP pathway (isoprenoid biosynthesis) in Meiothermus granaticius NBRC 107808.
